Organism: Halapricum salinum. Proteins placed by automatic annotation (unreviewed entries).

Sub-pathway: L-tryptophan from chorismate
Step 1 of 5: anthranilate synthase (EC 4.1.3.27). Genes: trpE (DV733_12265, A0A4D6HCZ5), pabB (DV733_15905, A0A4D6HG67)
  chorismate + L-glutamine = anthranilate + pyruvate + L-glutamate + H(+) [RHEA:21732]
Step 2 of 5: anthranilate phosphoribosyltransferase (EC 2.4.2.18). Genes: trpD (DV733_12255, A0A4D6HFY3)
  N-(5-phospho-beta-D-ribosyl)anthranilate + diphosphate = 5-phospho-alpha-D-ribose 1-diphosphate + anthranilate [RHEA:11768]
Step 3 of 5: phosphoribosylanthranilate isomerase (EC 5.3.1.24). Genes: trpF (DV733_12260, A0A4D6HD94)
  N-(5-phospho-beta-D-ribosyl)anthranilate = 1-(2-carboxyphenylamino)-1-deoxy-D-ribulose 5-phosphate [RHEA:21540]
Step 4 of 5: indole-3-glycerol-phosphate synthase (EC 4.1.1.48). Genes: trpC (DV733_08665, A0A4D6HBX7)
  1-(2-carboxyphenylamino)-1-deoxy-D-ribulose 5-phosphate + H(+) = (1S,2R)-1-C-(indol-3-yl)glycerol 3-phosphate + CO2 + H2O [RHEA:23476]
Step 5 of 5: tryptophan synthase (EC 4.2.1.20). Genes: trpB (DV733_08660, A0A4D6HBJ8), trpB (DV733_12075, A0A4D6HD65), trpA (DV733_08655, A0A4D6HDS3)
  (1S,2R)-1-C-(indol-3-yl)glycerol 3-phosphate + L-serine = D-glyceraldehyde 3-phosphate + L-tryptophan + H2O [RHEA:10532]

Not placed at a step:
Member: isochorismate synthase (EC 5.4.4.2). Genes: DV733_13845 (A0A4D6HGL3)
  chorismate = isochorismate [RHEA:18985]

Pathway: L-tryptophan biosynthesis (amino-acid biosynthesis) in Halapricum salinum.
